Organism: Candidatus Criblamydia sequanensis CRIB-18. Proteins placed by automatic annotation (unreviewed entries).

Member: 3-deoxy-8-phosphooctulonate synthase (EC 2.5.1.55). Genes: kdsA (CSEC_0171, A0A090CZT5)
  D-arabinose 5-phosphate + phosphoenolpyruvate + H2O = 3-deoxy-alpha-D-manno-2-octulosonate-8-phosphate + phosphate [RHEA:14053]

Pathway: lipopolysaccharide biosynthesis (bacterial outer membrane biogenesis) in Candidatus Criblamydia sequanensis CRIB-18.
